# apparent mineralocorticoid excess syndrome

Organism: Mus musculus
Source: Rat Genome Database disease ontology annotations
Evidence codes: ISO sequence orthology

A steroid inherited metabolic disorder characterized by decreased conversion of biologically active cortisol to inactive cortisone resulting in low aldosterone levels, metabolic alkalosis, hypernatremia, hypokalemia and early-onset severe hypertension that has material basis in homozygous or compound heterozygous mutation in the HSD11B2 gene on chromosome 16.

Genes annotated directly (2):
- Hsd11b2 (hydroxysteroid 11-beta dehydrogenase 2): ISO from OMIM; ISO from ClinVar PMID:10523339; ISO from CTD PMID:11085685
- Prkar1a (protein kinase, cAMP dependent regulatory, type I, alpha): ISO from CTD PMID:15521956

Identifier: DOID:4367
Synonyms: 11-beta-hydroxysteroid dehydrogenase deficiency type 2; AME; AME1; apparent mineralocorticoid excess; cortisol 11-beta-ketoreductase deficiency; HSD11B2-RELATED CONDITION
Parent terms: is a steroid inherited metabolic disorder; is a syndrome; is a adrenal gland hyperfunction
